Organism: Triticum aestivum
Source: MapMan bin assignment (PLAZA 5.0)

Inositol synthase (6):
- LOC123058540 (phosphatidylinositol:ceramide inositolphosphotransferase)
- LOC123062604 (phosphatidylinositol:ceramide inositolphosphotransferase)
- LOC123071421 (phosphatidylinositol:ceramide inositolphosphotransferase)
- LOC123079763 (phosphatidylinositol:ceramide inositolphosphotransferase)
- LOC123135606 (phosphatidylinositol:ceramide inositolphosphotransferase)
- LOC123182215 (phosphatidylinositol:ceramide inositolphosphotransferase)

Inositol glucuronosyltransferase (6):
LOC123137518, LOC123046110, LOC123053991, LOC123189882, LOC123127728, LOC123144871

Mannosyltransferase (3):
LOC123152622, LOC123158180, LOC123171547

N-acetylglucosamine transferase (6):
LOC123065089, LOC123087267, LOC123090690, LOC123095707, LOC123142706, LOC123182816

MapMan bin: Lipid metabolism > sphingolipid biosynthesis > glycosylinositol phosphorylceramide (GIPC) biosynthesis
Identifier: 5.4.14
Parent bin: Lipid metabolism > sphingolipid biosynthesis
Child terms with annotated genes: Lipid metabolism > sphingolipid biosynthesis > glycosylinositol phosphorylceramide (GIPC) biosynthesis > inositol phosphorylceramide synthase (IPCS) (6); Lipid metabolism > sphingolipid biosynthesis > glycosylinositol phosphorylceramide (GIPC) biosynthesis > inositol phosphorylceramide glucuronosyltransferase (IPUT1) (6); Lipid metabolism > sphingolipid biosynthesis > glycosylinositol phosphorylceramide (GIPC) biosynthesis > GIPC mannosyltransferase (GMT1) (3); Lipid metabolism > sphingolipid biosynthesis > glycosylinositol phosphorylceramide (GIPC) biosynthesis > GIPC N-acetylglucosamine transferase (GINT1) (6)
